Nuclear signaling by ERBB4

Organism: Gallus gallus
Source: Reactome R-GGA-1251985

Inferred computationally, by protein orthology, from the curated human pathway; names of forms and residue numbers follow that pathway's proteins.

Part of: Signaling by ERBB4

PMID: 23230144, 10744726, 16061658, 12869563, 17018285, 15534001, 12807903, 18653779, 11679632, 16912174, 15023535, 16778220

Steps in order:

1. Cleavage of ERBB4m80 by gamma-scretase complex
Inputs: ERBB4m80 [plasma membrane]
Outputs: E4ICD [cytosol]
Catalyst: gamma-secretase complex [plasma membrane], endopeptidase activity
Where:
  ERBB4m80 = any of ERBB4jmAcyt1m80 dimer, ERBB4jmAcyt2m80 dimer
  ERBB4jmAcyt1m80 dimer = complex of 2 phospho-ERBB4jmAcyt1m80 (ERBB4)
  phospho-ERBB4jmAcyt1m80 (ERBB4): with O4'-phospho-L-tyrosine at 1056, O4'-phospho-L-tyrosine at 1188, O4'-phospho-L-tyrosine at 1242
  ERBB4jmAcyt2m80 dimer = complex of 2 phospho-ERBB4jmAcyt2m80 (ERBB4)
  phospho-ERBB4jmAcyt2m80 (ERBB4): with O4'-phospho-L-tyrosine at 1172, O4'-phospho-L-tyrosine at 1226
  E4ICD = any of ERBB4jmAcyt1s80 dimer, ERBB4jmAcyt2s80 dimer
  ERBB4jmAcyt1s80 dimer = complex of 2 phospho-ERBB4jmAcyt1s80 (ERBB4)
  phospho-ERBB4jmAcyt1s80 (ERBB4): with O4'-phospho-L-tyrosine at 1056, O4'-phospho-L-tyrosine at 1188, O4'-phospho-L-tyrosine at 1242
  ERBB4jmAcyt2s80 dimer = complex of 2 phospho-ERBB4jmAcyt2s80 (ERBB4)
  phospho-ERBB4jmAcyt2s80 (ERBB4): with O4'-phospho-L-tyrosine at 1172, O4'-phospho-L-tyrosine at 1226
  gamma-secretase complex = complex of NCSTN, Ghost homologue of PSENEN, LOC121107589, PSEN
  PSEN = any of PSEN2, PSEN1
  PSEN2 = complex of PSEN2(298-448), PSEN2(1-297)
  PSEN1 = complex of PSEN1(1-298), PSEN1(299-467)
PMID: 11679632
Leads to: step 6, step 2, step 9, step 4, step 8

2. Translocation of ERBB4s80 to the nucleus
Inputs: E4ICD [cytosol]
Outputs: ERBB4s80 [nucleoplasm]
Negative regulators: ERBB4s80:MyrG-p-Y419-SRC [plasma membrane]
Where:
  ERBB4s80 = any of ERBB4jmAcyt1s80 dimer, ERBB4jmAcyt2s80 dimer
  ERBB4s80:MyrG-p-Y419-SRC = complex of phospho-SRC {N-myristoylglycine at 2, O4'-phospho-L-tyrosine at 419}, E4ICD
PMID: 23230144, 11679632
Leads to: step 3

3. ERBB4s80 forms a complex with estrogen receptor ESR1
Inputs: ERBB4s80 + ESR1 dimer:ESTG
Outputs: ERBB4s80:ESR1:estrogen
Takes place in: nucleoplasm
Where:
  ESR1 dimer:ESTG = complex of 2 ESTG, ESR1 homodimer
  ESTG = estrogen
  ESR1 homodimer = complex of 2 ESR1
  ERBB4s80:ESR1:estrogen = complex of ERBB4s80, ESR1 dimer:ESTG
PMID: 16912174
Follows, from another pathway: ESR dimerizes (in ESR-mediated signaling)

4. ERBB4s80 binds YAP1
Inputs: E4ICD + YAP1
Outputs: ERBB4s80:YAP1
Takes place in: cytosol
Where:
  ERBB4s80:YAP1 = complex of E4ICD, YAP1
PMID: 12807903, 15023535, 19047365
Leads to: step 5

5. Translocation of ERBB4s80:YAP1 complex to the nucleus
Inputs: ERBB4s80:YAP1 [cytosol]
Outputs: ERBB4s80:YAP1 [nucleoplasm]
PMID: 16061658, 12807903, 15023535

6. ERBB4s80 binds STAT5A
Inputs: E4ICD + p-Y694-STAT5A homodimer
Outputs: ERBB4s80:p-Y694-STAT5A
Takes place in: cytosol
Where:
  p-Y694-STAT5A homodimer = complex of 2 phospho-STAT5A
  phospho-STAT5A: with O4'-phospho-L-tyrosine at 694
  ERBB4s80:p-Y694-STAT5A = complex of E4ICD, p-Y694-STAT5A homodimer
PMID: 15534001, 18653779
Leads to: step 7

7. ERBB4s80:STAT5A complex translocates to the nucleus
Inputs: ERBB4s80:p-Y694-STAT5A [cytosol]
Outputs: ERBB4s80:p-Y694-STAT5A [nucleoplasm]
PMID: 15534001, 18653779

8. Translocation of cytosolic ERBB4s80 to mitochondrial matrix
Inputs: E4ICD [cytosol]
Outputs: E4ICD [mitochondrial matrix]
PMID: 16778220

9. WWOX binds ERBB4s80
Inputs: WWOX + E4ICD
Outputs: ERBB4s80:WWOX
Takes place in: cytosol
Where:
  ERBB4s80:WWOX = complex of WWOX, E4ICD
PMID: 16061658, 19047365, 24308844

Participating genes (10): ERBB4, ESR1, LOC121107589, NCSTN, PSEN1, PSEN2, SRC, STAT5A, WWOX, YAP1